AGORA2 Bacteroides fragilis ERR2221134: Reactions with no subsystem
Organism: Bacteroides fragilis ERR2221134
12 reactions and 2 genes.

- ADP [cytosol] + 4 proton [periplasm] + hydrogenphosphate [cytosol] -> ATP [cytosol] + Water [cytosol] + 3 proton [cytosol]. ATP synthase (four protons for one ATP), periplasmatic, no gene assigned.
- 2 proton [cytosol] + 0.5 O2 [cytosol] + Ubiquinol-8 [cytosol] -> Water [cytosol] + 2 proton [periplasm] + Ubiquinone-8 [cytosol]. cytochrome oxidase bd (ubiquinol-8: 2 protons), periplasmatic, no gene assigned.
- Reduced ferredoxin -> Oxidized ferredoxin + Hydrogen in the cytosol. hydrogen:ferredoxin oxidoreductase (EC 1.12.7.2), no gene assigned.
- Hydrogen [cytosol] + 2 proton [cytosol] + Ubiquinone-8 [cytosol] -> 2 proton [periplasm] + Ubiquinol-8 [cytosol]. hydrogenase (ubiquinone-8: 2 protons), periplasmatic, no gene assigned.
- proton + Nicotinamide adenine dinucleotide - reduced + Ubiquinone-8 -> Nicotinamide adenine dinucleotide + Ubiquinol-8 in the cytosol. NADH dehydrogenase (ubiquinone-8 ) (EC 1.6.5.3), encoded by ERR2221134.contigs.RAST.CDS.1202.
- 4.5 proton [cytosol] + Nicotinamide adenine dinucleotide - reduced [cytosol] + Ubiquinone-8 [cytosol] -> 3.5 proton [periplasm] + Nicotinamide adenine dinucleotide [cytosol] + Ubiquinol-8 [cytosol]. NADH dehydrogenase (ubiquinone-8 & 3.5 protons), periplasmatic, no gene assigned.
- 2-Demethylmenaquinone 8 + proton + Nicotinamide adenine dinucleotide - reduced -> 2-Demethylmenaquinol 8 + Nicotinamide adenine dinucleotide in the cytosol. NADH dehydrogenase (demethylmenaquinone-8 & 0 protons) (EC 1.6.5.3), encoded by ERR2221134.contigs.RAST.CDS.1202.
- 2 proton [cytosol] + Nitrate [cytosol] + Ubiquinol-8 [cytosol] -> Water [cytosol] + 2 proton [periplasm] + Nitrite [cytosol] + Ubiquinone-8 [cytosol]. Nitrate reductase (Ubiquinol-8), periplasmatic, no gene assigned.
- 6 Ferricytochrome c + 2 Water + Ammonium <-> 6 Ferrocytochrome C + 8 proton + Nitrite in the cytosol. Cytochrome c nitrite reductase (EC 1.7.2.2), encoded by ERR2221134.contigs.RAST.CDS.2015.
- 2 proton [cytosol] + Menaquinol 8 [cytosol] + 0.5 O2 [cytosol] -> Water [cytosol] + 2 proton [periplasm] + Menaquinone 8 [cytosol]. cytochrome oxidase bd (menaquinol-8: 2 protons), periplasmatic, no gene assigned.
- proton + Menaquinone 8 + Nicotinamide adenine dinucleotide - reduced -> Menaquinol 8 + Nicotinamide adenine dinucleotide in the cytosol. NADH dehydrogenase (menaquinone-8 & 0 protons) (EC 1.6.5.3), encoded by ERR2221134.contigs.RAST.CDS.1202.
- 0.0030965 10-Formyltetrahydrofolate + 0.0030965 2-Demethylmenaquinone 8 + 0.0030965 5-Methyltetrahydrofolate + 0.0030965 acyl carrier protein + 0.025011 Peptidoglycan polymer (n subunits) + 0.0030965 Adenosylcobalamin + 0.42793 L-alanine + 0.0030965 S-Adenosyl-L-methionine + 0.2467 L-arginine + 0.20083 L-asparagine + 0.20083 L-aspartate + 40.1102 ATP + 0.0030965 calcium(2+) + 0.0030965 Chloride + 0.010648 cardiolipin (tetraoctadecanoyl, n-C18:0) + 0.010648 cardiolipin (14-methyl-hexadecanoyl, anteiso-C17) + 0.010648 cardiolipin (15-methyl-hexadecanoyl, iso-C17) + 0.0030965 Coenzyme A + 0.0030965 Co2+ + 0.025011 core oligosaccharide lipid A + 0.084104 CTP + 0.0030965 Cu2+ + 0.076147 L-cysteine + 0.018126 dATP + 0.013918 dCTP + 0.013918 dGTP + DNA replication + 0.02504 dTDP-L-rhamnose + 0.018126 dTTP + 0.0030965 Flavin adenine dinucleotide oxidized + 0.0030965 Fe2+ + 0.0030965 Fe3+ + 0.21909 L-glutamine + 0.21909 L-glutamate + 0.50987 Glycine + 0.0030965 Reduced glutathione + 0.13541 GTP + 35.5403 Water + 0.079264 L-histidine + 0.2418 L-isoleucine + 0.0030965 potassium + 0.02504 KDO(2)-lipid IV(A) with laurate + 0.37539 L-leucine + 0.28544 L-lysine + 0.1278 L-methionine + 0.0030965 magnesium + 0.0030965 Mn2+ + 0.0030965 Menaquinone 8 + 0.0030965 Nicotinamide adenine dinucleotide + 0.0030965 Nicotinamide adenine dinucleotide phosphate + 0.010648 phosphatidylethanolamine (dioctadecanoyl, n-C18:0) + 0.010648 Phosphatidylethanolamine (14-methyl-hexadecanoyl, anteiso-C17) + 0.010648 Phosphatidylethanolamine (15-methyl-hexadecanoyl, iso-C17) + 0.010648 Phosphatidylglycerol (dioctadecanoyl, n-C18:0) + 0.010648 Phosphatidylglycerol (14-methyl-hexadecanoyl, anteiso-C17) + 0.010648 Phosphatidylglycerol (15-methyl-hexadecanoyl, iso-C17) + 0.15452 L-phenylalanine + 0.0030965 Protoheme + 0.18435 L-proline + Protein biosynthesis + 0.0030965 Putrescine + 0.0030965 Pyridoxal 5-phosphate + 0.0030965 Ubiquinone-8 + 0.0030965 Riboflavin + RNA transcription + 0.17946 L-serine + 0.0030965 Siroheme + 0.0030965 sulfate + 0.0030965 Spermidine + 0.0030965 5,6,7,8-Tetrahydrofolate + 0.0030965 Thiamine diphosphate + 0.21107 L-threonine + 0.047202 L-tryptophan + 0.12068 L-tyrosine + 0.025011 Undecaprenyl diphosphate + 0.090832 UTP + 0.35223 L-valine + 0.0030965 Zinc -> 0.025011 Peptidoglycan polymer (n-1 subunits) + 40 ADP + 0.0030965 apoprotein + Produced biomass + 0.0030965 Cobinamide + 0.0030965 5,6-Dimethylbenzimidazole + 40 proton + 39.9969 hydrogenphosphate + 0.48461 Diphosphate in the cytosol. bio1, no gene assigned.